Organism: Bacteroides oleiciplenus YIT 12058. Proteins placed by automatic annotation (unreviewed entries).

Sub-pathway: L-threonine from L-aspartate
Step 1 of 5: aspartate kinase (EC 2.7.2.4). Genes: HMPREF9447_04795 (K9DT36)
  L-aspartate + ATP = 4-phospho-L-aspartate + ADP [RHEA:23776]
Step 1 of 5: aspartate kinase (EC 2.7.2.4); homoserine dehydrogenase (EC 1.1.1.3). Genes: HMPREF9447_04487 (K9EH42)
  L-aspartate + ATP = 4-phospho-L-aspartate + ADP [RHEA:23776]
  L-homoserine + NAD(+) = L-aspartate 4-semialdehyde + NADH + H(+) [RHEA:15757]
  L-homoserine + NADP(+) = L-aspartate 4-semialdehyde + NADPH + H(+) [RHEA:15761]
Step 2 of 5: aspartate-semialdehyde dehydrogenase (EC 1.2.1.11). Genes: asd (HMPREF9447_01973, K9EN03)
  L-aspartate 4-semialdehyde + phosphate + NADP(+) = 4-phospho-L-aspartate + NADPH + H(+) [RHEA:24284]
Step 5 of 5: threonine synthase (EC 4.2.3.1). Genes: HMPREF9447_04485 (K9DVG7)
  O-phospho-L-homoserine + H2O = L-threonine + phosphate [RHEA:10840]

Pathway: L-threonine biosynthesis (amino-acid biosynthesis) in Bacteroides oleiciplenus YIT 12058.
